AGORA2 Bacteroides ovatus ERR1204053: Glyoxylate and dicarboxylate metabolism
Organism: Bacteroides ovatus ERR1204053
4 reactions and 4 genes.

- glyoxylate + proton + Nicotinamide adenine dinucleotide - reduced → glycolate + Nicotinamide adenine dinucleotide in the cytosol. Glycolate dehydrogenase (NAD) (EC 1.1.1.26), encoded by ERR1204053.contigs.RAST.CDS.3713 and ERR1204053.contigs.RAST.CDS.3713. MetaNetX MNXR2759.
- glyoxylate + proton + Nicotinamide adenine dinucleotide phosphate - reduced → glycolate + Nicotinamide adenine dinucleotide phosphate in the cytosol. Glycolate Dehydrogenase (NADP) (EC 1.1.1.79), encoded by ERR1204053.contigs.RAST.CDS.3713 and ERR1204053.contigs.RAST.CDS.3713. Rhea 10995; KEGG R00465; MetaNetX MNXR100332.
- proton + (S)-lactaldehyde + Nicotinamide adenine dinucleotide - reduced ⇌ (S)-propane-1,2-diol + Nicotinamide adenine dinucleotide in the cytosol. lacaldehyde reductase (S-propane-1,2-diol forming) (EC 1.1.1.77), encoded by ERR1204053.contigs.RAST.CDS.1407. Rhea 15936; KEGG R02258; MetaNetX MNXR95714.
- 2-phosphonatoglycolate(3-) + Water → glycolate + hydrogenphosphate in the cytosol. Phosphoglycolate Phosphatase (EC 3.1.3.18), encoded by ERR1204053.contigs.RAST.CDS.2075 or ERR1204053.contigs.RAST.CDS.2001. MetaNetX MNXR4193.

Genes: ERR1204053.contigs.RAST.CDS.3713, ERR1204053.contigs.RAST.CDS.1407, ERR1204053.contigs.RAST.CDS.2075, ERR1204053.contigs.RAST.CDS.2001